Organism: Musa acuminata
Source: MapMan bin assignment (PLAZA 5.0)

Genes assigned to this bin (2):
- Ma05_g26450
- Ma07_g15710

MapMan bin: Protein homeostasis > ubiquitin-proteasome system > 26S proteasome > 20S core particle > beta-type components > component beta type-1
Identifier: 19.2.5.1.2.1
Parent bin: Protein homeostasis > ubiquitin-proteasome system > 26S proteasome > 20S core particle > beta-type components
